Pathway: Pentose and glucuronate interconversions - Pangasianodon hypophthalmus (striped catfish)
KEGG pathway phyp00040
Organism: Pangasianodon hypophthalmus (striped catfish) (Eukaryotes > Animals > Fishes > Siluriformes)
Projected from a reference pathway through KEGG orthologs, so not all of it need apply to this organism.
Class: Metabolism > Carbohydrate metabolism

Glucuronate pathway (uronate pathway) (module M00014, complete in this genome):
1) UDP-glucose <=> UDP-glucuronate. UDP-glucose + H2O + 2 NAD+ <=> UDP-glucuronate + 2 NADH + 2 H+ (R00286, EC 1.1.1.22). Catalysed by UDPglucose 6-dehydrogenase: ugdh (113544263).
2) UDP-glucuronate <=> beta-D-Glucuronoside. UDP-glucuronate + ROH <=> UDP + beta-D-Glucuronoside (R01383, EC 2.4.1.17). Catalysed by glucuronosyltransferase: 113525355, 113525880, 113528030, 113531294, 113531432, ugt5e1 (113534863), 113535586.
3) beta-D-Glucuronoside => D-Glucuronate. H2O + beta-D-Glucuronoside <=> D-Glucuronate + Alcohol (R01478, EC 3.2.1.31). Catalysed by beta-glucuronidase: gusb (113531151); klotho: kl (113543436).
4) D-Glucuronate <=> L-Gulonate. L-Gulonate + NADP+ <=> D-Glucuronate + NADPH + H+ (R01481, EC 1.1.1.2). Catalysed by alcohol dehydrogenase (NADP+): akr1a1b (113538367).
5) L-Gulonate <=> 3-Dehydro-L-gulonate. L-Gulonate + NAD+ <=> 3-Dehydro-L-gulonate + NADH + H+ (R02640, EC 1.1.1.45). Catalysed by L-gulonate 3-dehydrogenase: cryl1 (113526091).
6) 3-Dehydro-L-gulonate <=> L-Xylulose. Reaction R01905. No gene is listed for this step.
7) L-Xylulose <=> Xylitol. Xylitol + NADP+ <=> L-Xylulose + NADPH + H+ (R01904, EC 1.1.1.10). Catalysed by L-xylulose reductase: dcxr (113527799).
8) Xylitol <=> D-Xylulose. Xylitol + NAD+ <=> D-Xylulose + NADH + H+ (R01896, EC 1.1.1.14). Catalysed by L-iditol 2-dehydrogenase: sord (113546778).
9) D-Xylulose <=> D-Xylulose 5-phosphate. ATP + D-Xylulose <=> ADP + D-Xylulose 5-phosphate (R01639, EC 2.7.1.17). Catalysed by xylulokinase: xylb (113526663).

Further reactions:
  D-Glucose 1-phosphate => UDP-glucose. UTP + D-Glucose 1-phosphate <=> Diphosphate + UDP-glucose (R00289, EC 2.7.7.9). Catalysed by UTP--glucose-1-phosphate uridylyltransferase: 113537365, ugp2b (113545094).
  D-Glucuronate <=> D-Glucuronate 1-phosphate. ATP + D-Glucuronate <=> ADP + D-Glucuronate 1-phosphate (R01476, EC 2.7.1.43). Catalysed by glucuronokinase: gkup (113533088).
  D-Xylose => D-Xylonolactone. D-Xylose + NADP+ <=> D-Xylonolactone + NADPH + H+ (R01430, EC 1.1.1.179). Catalysed by dihydrodiol dehydrogenase / D-xylose 1-dehydrogenase (NADP): dhdh.2 (113526400).
  D-Xylose <=> D-Xylulose (R01432, EC 5.3.1.5). Catalysed by xylose isomerase: 113532582.
  D-Ribulose 5-phosphate <=> D-Xylulose 5-phosphate (R01529, EC 5.1.3.1). Catalysed by ribulose-phosphate 3-epimerase: rpe (113540112).
  D-Ribulose <=> D-Ribulose 5-phosphate. ATP + D-Ribulose <=> ADP + D-Ribulose 5-phosphate (R01526, EC 2.7.1.47). Catalysed by D-ribulokinase: fggy (113547293).
  D-Ribitol 5-phosphate <=> CDP-ribitol. CTP + D-Ribitol 5-phosphate <=> Diphosphate + CDP-ribitol (R02921, EC 2.7.7.40). Catalysed by D-ribitol-5-phosphate cytidylyltransferase: crppa (113539387).

Modules complete in this genome:
  Glucuronate pathway (uronate pathway) (M00014)
